Organism: Natranaerovirga hydrolytica. Proteins placed by automatic annotation (unreviewed entries).

Sub-pathway: 5-aminolevulinate from L-glutamyl-tRNA(Glu)
Step 1 of 2: glutamyl-tRNA reductase (EC 1.2.1.70). Genes: hemA (EDC19_2207, A0A4R1MKW4)
  (S)-4-amino-5-oxopentanoate + tRNA(Glu) + NADP(+) = L-glutamyl-tRNA(Glu) + NADPH + H(+) [RHEA:12344]
Step 2 of 2: glutamate-1-semialdehyde 2,1-aminomutase (EC 5.4.3.8). Genes: hemL (EDC19_2202, A0A4R1MJ48)
  (S)-4-amino-5-oxopentanoate = 5-aminolevulinate [RHEA:14265]

Sub-pathway: coproporphyrinogen-III from 5-aminolevulinate
Step 1 of 4: porphobilinogen synthase (EC 4.2.1.24). Genes: EDC19_2203 (A0A4R1MIE4)
  2 5-aminolevulinate = porphobilinogen + 2 H2O + H(+) [RHEA:24064]

Pathway: protoporphyrin-IX biosynthesis (porphyrin-containing compound metabolism) in Natranaerovirga hydrolytica.
